Pathway: Butanoate metabolism - Nocardioides dongxiaopingii
KEGG pathway noo00650
Organism: Nocardioides dongxiaopingii (Prokaryotes > Bacteria > Actinomycetota > Nocardioides)
The steps and any description are KEGG's general ones. This genome's genes are matched to them by orthology.
Class: Metabolism > Carbohydrate metabolism

GABA (gamma-Aminobutyrate) shunt (module M00027, partly present):
1) L-Glutamate => 4-Aminobutanoate. Reaction R00261. No gene is listed for this step.
2) 4-Aminobutanoate <=> Succinate semialdehyde. 4-Aminobutanoate + 2-Oxoglutarate <=> Succinate semialdehyde + L-Glutamate (R01648, EC 2.6.1.19). Catalysed by 4-aminobutyrate aminotransferase / (S)-3-amino-2-methylpropionate transaminase / 5-aminovalerate transaminase: gabT (FE634_16165).
3) Succinate semialdehyde => Succinate. Succinate semialdehyde + NAD+ + H2O <=> Succinate + NADH + H+ (R00713, EC 1.2.1.16). Catalysed by succinate-semialdehyde dehydrogenase / glutarate-semialdehyde dehydrogenase: FE634_06465, FE634_16630, FE634_20600. Alternatively: Succinate semialdehyde + NADP+ + H2O <=> Succinate + NADPH + H+ (R00714, EC 1.2.1.16, 1.2.1.79). Catalysed by succinate-semialdehyde dehydrogenase / glutarate-semialdehyde dehydrogenase: FE634_06465, FE634_16630, FE634_20600.

Further reactions:
  Acetyl-CoA <=> Acetoacetyl-CoA. 2 Acetyl-CoA <=> CoA + Acetoacetyl-CoA (R00238, EC 2.3.1.9). Catalysed by acetyl-CoA C-acetyltransferase: FE634_01030, FE634_05140, FE634_09295, FE634_11175, FE634_20460.
  (S)-3-Hydroxy-3-methylglutaryl-CoA => Acetoacetate + Acetyl-CoA. (S)-3-Hydroxy-3-methylglutaryl-CoA <=> Acetyl-CoA + Acetoacetate (R01360, EC 4.1.3.4). Catalysed by hydroxymethylglutaryl-CoA lyase: FE634_00335.
  Succinate <=> Fumarate. Quinone + Succinate <=> Hydroquinone + Fumarate (R02164, EC 1.3.5.1). Catalysed by succinate dehydrogenase flavoprotein subunit: FE634_06720, FE634_06750; succinate dehydrogenase iron-sulfur subunit: FE634_06715, FE634_06755; succinate dehydrogenase cytochrome b subunit: FE634_06725.
  Pyruvate => (S)-2-Acetolactate. (S)-2-Acetolactate + CO2 <=> 2 Pyruvate (R00226, EC 2.2.1.6). Catalysed by acetolactate synthase I/II/III large subunit: FE634_15210; acetolactate synthase I/III small subunit: ilvN (FE634_15205).
  (R)-Acetoin <=> (R,R)-Butane-2,3-diol. (R,R)-Butane-2,3-diol + NAD+ <=> (R)-Acetoin + NADH + H+ (R02946, EC 1.1.1.4). Catalysed by (R,R)-butanediol dehydrogenase / meso-butanediol dehydrogenase / diacetyl reductase: FE634_15595.
  Diacetyl => (R)-Acetoin. (R)-Acetoin + NAD+ <=> Diacetyl + NADH + H+ (R02855, EC 1.1.1.303). Catalysed by (R,R)-butanediol dehydrogenase / meso-butanediol dehydrogenase / diacetyl reductase: FE634_15595.
  Pyruvate => Acetyl-CoA. 2 Reduced ferredoxin + Acetyl-CoA + CO2 + 2 H+ <=> 2 Oxidized ferredoxin + Pyruvate + CoA (R01196, EC 1.2.7.11). Catalysed by 2-oxoglutarate/2-oxoacid ferredoxin oxidoreductase subunit alpha: FE634_03835; 2-oxoglutarate/2-oxoacid ferredoxin oxidoreductase subunit beta: FE634_03830.
  Crotonoyl-CoA <=> (S)-3-Hydroxybutanoyl-CoA. (S)-3-Hydroxybutanoyl-CoA <=> Crotonoyl-CoA + H2O (R03026, EC 4.2.1.17). Catalysed by enoyl-CoA hydratase: FE634_07740, FE634_09380; 3-hydroxyacyl-CoA dehydrogenase / enoyl-CoA hydratase / 3-hydroxybutyryl-CoA epimerase: FE634_20455.
  (S)-3-Hydroxybutanoyl-CoA <=> Acetoacetyl-CoA. (S)-3-Hydroxybutanoyl-CoA + NAD+ <=> Acetoacetyl-CoA + NADH + H+ (R01975, EC 1.1.1.35). Catalysed by 3-hydroxyacyl-CoA dehydrogenase / enoyl-CoA hydratase / 3-hydroxybutyryl-CoA epimerase: FE634_20455.
  (S)-3-Hydroxybutanoyl-CoA <=> Acetoacetyl-CoA. (S)-3-Hydroxybutanoyl-CoA + NADP+ <=> Acetoacetyl-CoA + NADPH + H+ (R01976, EC 1.1.1.157). Catalysed by 3-hydroxybutyryl-CoA dehydrogenase: FE634_09245, FE634_18645.
  (S)-3-Hydroxybutanoyl-CoA <=> (R)-3-Hydroxybutanoyl-CoA (R03276, EC 5.1.2.3). Catalysed by 3-hydroxyacyl-CoA dehydrogenase / enoyl-CoA hydratase / 3-hydroxybutyryl-CoA epimerase: FE634_20455.
  Crotonoyl-CoA => Butanoyl-CoA. Butanoyl-CoA + NADP+ <=> Crotonoyl-CoA + NADPH + H+ (R09738, EC 1.3.1.86). Catalysed by crotonyl-CoA reductase: ccrA (FE634_09285).
  (R)-3-Hydroxybutanoyl-CoA <=> Poly-beta-hydroxybutyrate. n (R)-3-Hydroxybutanoyl-CoA <=> Poly-beta-hydroxybutyrate + n CoA (R04254, EC 2.3.1.304). Catalysed by poly[(R)-3-hydroxyalkanoate] polymerase subunit PhaC: FE634_17705.
  meso-2,3-Butanediol <=> (S)-Acetoin. meso-2,3-Butanediol + NAD+ <=> (S)-Acetoin + NADH + H+ (R10504, EC 1.1.1.-). Catalysed by (R,R)-butanediol dehydrogenase / meso-butanediol dehydrogenase / diacetyl reductase: FE634_15595.

Other genes on the map:
  FE634_17515: CoA transferase subunit
  FE634_17510: CoA transferase subunit
